# SLC9A1
Organism: Homo sapiens
Evidence: text mining, prediction, high-throughput screens or automatic expansion of pathway diagrams; not curated as such by hand
Identifier: P19634
Protein name: Sodium/hydrogen exchanger 1

Text-mined or predicted regulation:
TFRC (Transferrin receptor protein 1) acts on SLC9A1 [REACH, Sparser; PMID 10400637, 16717153, 23431433, 27790155]
CANX (Calnexin) acts on SLC9A1 [Sparser; PMID 10400637, 16717153]
SGK1 (Serine/threonine-protein kinase Sgk1) acts on SLC9A1 [REACH, RLIMS-P, Sparser; PMID 25270604, 27517916]
CDK1 (Cyclin-dependent kinase 1) acts on SLC9A1 [NetworKIN; PMID 17570479]
CDK2 (Cyclin-dependent kinase 2) acts on SLC9A1 [NetworKIN; PMID 17570479]
GSK3B (Glycogen synthase kinase-3 beta) acts on SLC9A1 [NetworKIN; PMID 17570479]
INS (Insulin) acts on SLC9A1 [REACH, Sparser; PMID 25578862]
MAPK10 (Mitogen-activated protein kinase 10) acts on SLC9A1 [NetworKIN; PMID 17570479]
MAPK9 (Mitogen-activated protein kinase 9) acts on SLC9A1 [NetworKIN; PMID 17570479]
PDGFA (Platelet-derived growth factor subunit A) acts on SLC9A1 [Sparser; PMID 25578862]
RPS6 (Small ribosomal subunit protein eS6) acts on SLC9A1 [REACH; PMID 26130615]
TFAP2A (Transcription factor AP-2-alpha) induces transcription of SLC9A1 [ExTRI; PMID 12619893, 18951995]
E2F1 (Transcription factor E2F1) regulates transcription of SLC9A1 [PAZAR, DoRothEA confidence D; PMID 21310950]
E2F4 (Transcription factor E2F4) regulates transcription of SLC9A1 [PAZAR, DoRothEA confidence D; PMID 21247883]
GATA2 (Endothelial transcription factor GATA-2) regulates transcription of SLC9A1 [PAZAR, DoRothEA confidence D; PMID 21808000]
HIF1A (Hypoxia-inducible factor 1-alpha) induces transcription of SLC9A1 [GEREDB; PMID 16766575]
NR2F1 (COUP transcription factor 1) induces transcription of SLC9A1 [ExTRI, ReMap, DoRothEA confidence D; PMID 12619893]
Transcription factors without a cited paper, each regulates transcription of SLC9A1: ARID3A, ASCL1, ATF1, ATF7, BHLHE40, CREB3, CREM, E2F5, EBF1, ELF1, FLI1, FOXK2, GFI1B, GRHL2, IKZF1, IRF2, IRF9, JUND, KDM5B, KLF1, KLF13, LYL1, MAX, MAZ, MEIS2, MNT, MYC, MYNN, MYOD1, NEUROD1, NFE2, NFE2L2, NR2F2, NR4A1, PBX2, PKNOX1, PRDM14, RELA, RFX5, SMAD1, SNAI2, SOX6, TFAP4, TFDP1, TP63, TP73, ZKSCAN1, ZNF143, ZNF207, ZNF24, ZNF384, ZNF589, ZNF750 [ReMap, DoRothEA confidence D]; BATF, EP300, MAFK [ENCODE-distal]; CEBPG [HOCOMOCO, ReMap, DoRothEA confidence C]; CTCF, MITF, SPI1, TFAP2C, ZNF263 [PAZAR, ReMap, DoRothEA confidence B]; EGR1, ESR1, ETS1, FOS, FOXA1, GATA3, HNF4A, STAT1 [PAZAR, DoRothEA confidence D]; ESRRA [ARACNe-GTEx, HOCOMOCO, JASPAR, ReMap, DoRothEA confidence B]; JUN [JASPAR, ReMap, DoRothEA confidence C]; SP2, TAF1, TBP [ENCODE-proximal]
Phosphorylation at Ser648 by INS [REACH, Sparser; PMID 25578862]; MAP3K14 [REACH; PMID 22216214]; PDGFA [Sparser; PMID 25578862]
Phosphorylation at Ser693 by MAPK14 [PhosphoNetworks]
Phosphorylation at Ser703 by TFRC [REACH, Sparser; PMID 10400637, 16717153, 23431433, 27790155]; SGK1 [REACH, RLIMS-P, Sparser; PMID 25270604, 27517916]; CANX [Sparser; PMID 10400637, 16717153]; RPS6 [REACH; PMID 26130615]
Phosphorylation at Thr718 by MAPK11 [NCI-PID; PMID 11604491, 9776729]
Phosphorylation at Ser723 by MAPK11 [NCI-PID; PMID 11604491, 9776729]; CDK2 [KEA; PMID 17570479]; GSK3B [KEA; PMID 17570479]; MAPK10 [KEA; PMID 17570479]
Phosphorylation at Ser726 by MAPK11 [NCI-PID; PMID 11604491, 9776729]; CDK1 [KEA; PMID 17570479]; GSK3B [KEA; PMID 17570479]; MAPK9 [KEA; PMID 17570479]
Phosphorylation at Ser729 by MAPK11 [NCI-PID; PMID 11604491, 9776729]